Heme O biosynthesis in Microterricola viridarii

Class: Porphyrin-containing compound metabolism. Proteins placed by automatic annotation (unreviewed entries).

Sub-pathway: heme O from protoheme
Step 1 of 1: heme o synthase (EC 2.5.1.141). Genes: ctaB (AWU67_05545, A0A0X8E144), ctaB (SAMN04489834_1963, A0A1H1UBX2)
  heme b + (2E,6E)-farnesyl diphosphate + H2O = Fe(II)-heme o + diphosphate [RHEA:28070]
